Phytohormone action > signalling peptides > CRP (cysteine-rich-peptide) category
Durio zibethinus, MapMan bin assignment (PLAZA 5.0)

Identifier: 11.10.2
Parent bin: Phytohormone action > signalling peptides
Child terms with annotated genes: Phytohormone action > signalling peptides > CRP (cysteine-rich-peptide) category > GASA/GAST-peptide activity (33); Phytohormone action > signalling peptides > CRP (cysteine-rich-peptide) category > STIG1-peptide activity (11); Phytohormone action > signalling peptides > CRP (cysteine-rich-peptide) category > EPF/EPFL-peptide activity (30); Phytohormone action > signalling peptides > CRP (cysteine-rich-peptide) category > RALF/RALFL-peptide activity (83); Phytohormone action > signalling peptides > CRP (cysteine-rich-peptide) category > EC1-peptide activity (3)

Phytohormone action > signalling peptides > CRP (cysteine-rich-peptide) category > GASA/GAST-peptide activity (33):
Duzib041G0156, Duzib041G0559, Duzib041G0741, Duzib068G0652, Duzib084G1167, Duzib093G0854, Duzib093G1040, Duzib093G1086, Duzib106G0822, Duzib116G0279, Duzib116G0353, Duzib116G0570, Duzib132G0053, Duzib133G0417, Duzib147G0206, Duzib147G0664, Duzib147G0714, Duzib151G0975, Duzib168G0780, Duzib177G0137, Duzib177G0388, Duzib177G0644, Duzib187G0389, Duzib187G1342, Duzib187G1513,
Duzib205G0482, Duzib212G0603, Duzib251G0044, Duzib264G0366, Duzib264G0392, Duzib264G0445, Duzib264G0496, Duzib268G0212

Phytohormone action > signalling peptides > CRP (cysteine-rich-peptide) category > STIG1-peptide activity (11):
Duzib235G0547, Duzib268G1717, Duzib213G1023, Duzib213G0508, Duzib235G0137, Duzib235G0981, Duzib235G1176, Duzib160G0758, Duzib213G0687, Duzib212G0122, Duzib170G0654

Phytohormone action > signalling peptides > CRP (cysteine-rich-peptide) category > EPF/EPFL-peptide activity (30):
Duzib041G0175 Duzib052G1138 Duzib084G0899 Duzib093G1310 Duzib116G0078 Duzib116G0552 Duzib133G0939 Duzib138G0498 Duzib147G0342 Duzib147G0894 Duzib150G0496 Duzib150G0716 Duzib160G0425 Duzib168G0259 Duzib168G0418 Duzib168G0869 Duzib187G0465 Duzib187G0762 Duzib187G1316 Duzib192G0084 Duzib192G0219 Duzib211G0506 Duzib212G0870 Duzib235G0027 Duzib235G0544
Duzib235G0719 Duzib235G1403 Duzib248G0643 Duzib264G0209 Duzib264G0507

Phytohormone action > signalling peptides > CRP (cysteine-rich-peptide) category > RALF/RALFL-peptide activity (83):
- Duzib052G0325
- Duzib052G0337
- Duzib052G0676
- Duzib052G1090
- Duzib052G1221
- Duzib068G1122
- Duzib084G0034
- Duzib084G1175
- Duzib106G1536
- Duzib106G1628
- Duzib109G0001
- Duzib109G0002
- Duzib114G0627
- Duzib114G0771
- Duzib116G0051
- Duzib128G0017
- Duzib128G0463
- Duzib128G0869
- Duzib132G0309
- Duzib132G0463
- Duzib132G0963
- Duzib133G0092
- Duzib138G0285
- Duzib138G0384
- Duzib138G0511
- Duzib138G0607
- Duzib138G0778
- Duzib138G0873
- Duzib138G0877
- Duzib138G0948
- Duzib138G1347
- Duzib138G1447
- Duzib138G1505
- Duzib138G1517
- Duzib138G1768
- Duzib138G1834
- Duzib147G0517
- Duzib147G1058
- Duzib147G1343
- Duzib150G1140
- Duzib151G0025
- Duzib151G0354
- Duzib151G0391
- Duzib151G0486
- Duzib151G0725
- Duzib151G0798
- Duzib160G0756
- Duzib168G2321
- Duzib170G0225
- Duzib170G0334
- Duzib177G0542
- Duzib177G0579
- Duzib177G0849
- Duzib187G0281
- Duzib187G0637
- Duzib192G0789
- Duzib211G0147
- Duzib211G0182
- Duzib211G0498
- Duzib211G0580
- Duzib212G0446
- Duzib212G0565
- Duzib212G0760
- Duzib213G0697
- Duzib213G0811
- Duzib235G0068
- Duzib235G1394
- Duzib239G0003
- Duzib248G0509
- Duzib248G0881
- Duzib248G1502
- Duzib251G0657
- Duzib251G0792
- Duzib264G0168
- Duzib264G0822
- Duzib268G0459
- Duzib268G0707
- Duzib268G1018
- Duzib268G1278
- Duzib268G1432
- Duzib268G1637
- Duzib268G1841
- Duzib276G0002

Phytohormone action > signalling peptides > CRP (cysteine-rich-peptide) category > EC1-peptide activity (3):
Duzib116G0136, Duzib187G0218, Duzib235G1226
